Starch and sucrose metabolism in Aeromonas bestiarum
Subsystem of Aeromonas_bestiarum_S27_bc27__testmultiplegenomes_RAST_fbamodel_SEED_model (TheMEMOLab/SalmonMicrobialGenomeAtlas_SMGA), a genome-scale metabolic model of Aeromonas bestiarum. It holds 9 reactions and 9 genes.
The model file names no subsystems; reactions are grouped by the subsystem or pathway that their identifiers have in BiGG, VMH, KEGG or MetaCyc, so a group may be only a fragment of its pathway.

1. ATP alpha D glucose 1 phosphate adenylyltransferase (rxn00695_c0), EC 2.7.7.27
   ATP + Glucose-1-phosphate -> PPi + ADPglucose  (cytosol_0)
   Genes: Aeromonas_bestiarum_S27_bc27__testmultiplegenomes.RAST.CDS.1321 or Aeromonas_bestiarum_S27_bc27__testmultiplegenomes.RAST.CDS.890 or Aeromonas_bestiarum_S27_bc27__testmultiplegenomes.RAST.CDS.2575

2. alpha,alpha-Trehalose-6-phosphate phosphoglucohydrolase (rxn00606_c0), EC 3.2.1.122, 3.2.1.93
   H2O + Trehalose 6-phosphate <-> D-Glucose + D-glucose-6-phosphate  (cytosol_0)
   Genes: Aeromonas_bestiarum_S27_bc27__testmultiplegenomes.RAST.CDS.2599 or Aeromonas_bestiarum_S27_bc27__testmultiplegenomes.RAST.CDS.4312

3. Amylomaltase (maltotetraose) (rxn08127_c0), EC 2.4.1.25, 2.4.1.8, 3.2.1.20
   Maltose + Maltotetraose <-> D-Glucose + Maltopentaose  (cytosol_0)
   Genes: Aeromonas_bestiarum_S27_bc27__testmultiplegenomes.RAST.CDS.2388

4. Maltose phosphate 1 beta D glucosyltransferase (rxn01132_c0), EC 2.4.1.8
   Phosphate + Maltose <-> D-Glucose + beta-D-Glucose 1-phosphate  (cytosol_0)
   Genes: Aeromonas_bestiarum_S27_bc27__testmultiplegenomes.RAST.CDS.1065

5. Amylomaltase (maltopentaose) (rxn08128_c0), EC 2.4.1.25, 2.4.1.8, 3.2.1.20
   Maltose + Maltopentaose <-> D-Glucose + Maltohexaose  (cytosol_0)
   Genes: Aeromonas_bestiarum_S27_bc27__testmultiplegenomes.RAST.CDS.2388

6. Amylomaltase (maltotriose) (rxn08126_c0), EC 2.4.1.25, 2.4.1.8, 3.2.1.20
   Maltose + Amylotriose <-> D-Glucose + Maltotetraose  (cytosol_0)
   Genes: Aeromonas_bestiarum_S27_bc27__testmultiplegenomes.RAST.CDS.2388

7. Maltodextrin glucosidase (maltotriose) (rxn05746_c0), EC 2.4.1.8, 3.2.1.20
   H2O + Amylotriose <-> D-Glucose + Maltose  (cytosol_0)
   Genes: Aeromonas_bestiarum_S27_bc27__testmultiplegenomes.RAST.CDS.3271

8. maltose glucohydrolase (rxn00022_c0), EC 3.2.1.20
   H2O + Maltose -> 2 D-Glucose  (cytosol_0)
   Genes: Aeromonas_bestiarum_S27_bc27__testmultiplegenomes.RAST.CDS.3271

9. cellobiose glucohydrolase (rxn00222_c0), EC 3.2.1.21, 3.2.1.74
   H2O + CELB -> 2 D-Glucose  (cytosol_0)
   Genes: Aeromonas_bestiarum_S27_bc27__testmultiplegenomes.RAST.CDS.1265

Genes: Aeromonas_bestiarum_S27_bc27__testmultiplegenomes.RAST.CDS.3271, Aeromonas_bestiarum_S27_bc27__testmultiplegenomes.RAST.CDS.2388, Aeromonas_bestiarum_S27_bc27__testmultiplegenomes.RAST.CDS.1321, Aeromonas_bestiarum_S27_bc27__testmultiplegenomes.RAST.CDS.890, Aeromonas_bestiarum_S27_bc27__testmultiplegenomes.RAST.CDS.2575, Aeromonas_bestiarum_S27_bc27__testmultiplegenomes.RAST.CDS.1065, Aeromonas_bestiarum_S27_bc27__testmultiplegenomes.RAST.CDS.2599, Aeromonas_bestiarum_S27_bc27__testmultiplegenomes.RAST.CDS.4312, Aeromonas_bestiarum_S27_bc27__testmultiplegenomes.RAST.CDS.1265